EMBL GEMs Pediococcus inopinatus DSM 20285: Nucleotide Metabolism
Organism: Pediococcus inopinatus DSM 20285
3 reactions and 3 genes.
The model file names no subsystems; reactions are grouped by the subsystem or pathway that their identifiers have in BiGG, VMH, KEGG or MetaCyc, so a group may be only a fragment of its pathway.

1. Adenylate kinase (Inorganic triphosphate) (ADK2), EC 2.7.4.3
   AMP + Inorganic triphosphate ⇌ ADP + Diphosphate  (cytosol)
   Genes: WP_057771893.1

2. CMP deaminase (CMPDAi), EC 3.5.4.12
   CMP + H+ + H2O → Ammonium + UMP  (cytosol)
   Genes: WP_057773596.1

3. CTP synthase  NH3 (CTPS1), EC 6.3.4.2
   ATP + Ammonium + UTP → ADP + CTP + 2 H+ + Phosphate  (cytosol)
   Genes: WP_057773246.1